EMBL GEMs Actinoalloteichus hoggarensis DSM 45943: Valine, leucine and isoleucine degradation
Organism: Actinoalloteichus hoggarensis DSM 45943
4 reactions and 2 genes.
The model file names no subsystems; reactions are grouped by the subsystem or pathway that their identifiers have in BiGG, VMH, KEGG or MetaCyc, so a group may be only a fragment of its pathway.

reaction | equation | compartment | EC | gene rule | PMID
ECOAH9ir: 2 Methylprop 2 enoyl CoA  2 Methylbut 2 enoyl CoA | H2O + Trans-2-Methylbut-2-enoyl-CoA <=> (S)-3-Hydroxy-2-methylbutyryl-CoA | cytosol | 4.2.1.17 | WP_093944201.1 | -
HACD9: 3 hydroxyacyl CoA dehydrogenase  2 Methylacetoacetyl CoA | NAD+ + (S)-3-Hydroxy-2-methylbutyryl-CoA <=> H+ + NADH + 2-Methyl-3-acetoacetyl-CoA | cytosol | 1.1.1.35 | - | -
MACCOAT: 2-Methylacetyl-CoA thiolase | CoA + 2-Methyl-3-acetoacetyl-CoA => Acetyl-CoA + Propanoyl-CoA | cytosol | 2.3.1.9 | WP_093940098.1 | -
OIVD3: 2-oxoisovalerate dehydrogenase (acylating; 3-methyl-2-oxopentanoate) | (S)-3-Methyl-2-oxopentanoate + CoA + NAD+ => CO2 + NADH + 2-Methylbutanoyl-CoA | cytosol | 1.2.1.25 | - | -